Organism: Dictyobacter aurantiacus. Proteins placed by automatic annotation (unreviewed entries).

Sub-pathway: phenylpyruvate from prephenate
Step 1 of 1: prephenate dehydratase (EC 4.2.1.51). Genes: pheA (KDAU_32720, A0A401ZGL8)
  prephenate + H(+) = 3-phenylpyruvate + CO2 + H2O [RHEA:21648]

Pathway: L-phenylalanine biosynthesis (amino-acid biosynthesis) in Dictyobacter aurantiacus.
